# Protein biosynthesis > ribosome biogenesis > large ribosomal subunit (LSU) > LSU processome > pre-60S ribosomal subunit nuclear assembly > regulatory GTPase (NUG1/NSN1)

Organism: Selaginella moellendorffii
Source: MapMan bin assignment (PLAZA 5.0)

Genes assigned to this bin (1):
- SMO147G0351

Identifier: 17.1.2.2.1.9
Parent bin: Protein biosynthesis > ribosome biogenesis > large ribosomal subunit (LSU) > LSU processome > pre-60S ribosomal subunit nuclear assembly
